Glycosylphosphatidylinositol-anchor biosynthesis in Cylicostephanus goldi

Class: Glycolipid biosynthesis. Proteins placed by automatic annotation (unreviewed entries).

Other members. Genes: CGOC_LOCUS3291 (A0A3P6R8Z2), CGOC_LOCUS3714 (A0A3P6RKR2), CGOC_LOCUS3297 (A0A3P6SMX9), CGOC_LOCUS9404 (A0A3P7MJW9), CGOC_LOCUS8958 (A0A3P7PT21), CGOC_LOCUS12381 (A0A3P7QNS1), CGOC_LOCUS12207 (A0A3P7QP32)
